Organism: Brassica rapa
Source: MapMan bin assignment (PLAZA 5.0)

Genes assigned to this bin (2):
- BraA03t09735Z
- BraA03t10071Z

MapMan bin: RNA processing > organelle machinery > RNA modification > C-to-U RNA editing > PPR-type RNA editing factor activities > RNA editing factor (SLG1)
Identifier: 16.11.3.3.4.31
Parent bin: RNA processing > organelle machinery > RNA modification > C-to-U RNA editing > PPR-type RNA editing factor activities
